One subsystem of EMBL GEMs Faecalicatena contorta 2789STDY5834876, a genome-scale metabolic model of Faecalicatena contorta 2789STDY5834876: 3 reactions and 5 genes.
The model file names no subsystems; reactions are grouped by the subsystem or pathway that their identifiers have in BiGG, VMH, KEGG or MetaCyc, so a group may be only a fragment of its pathway.

reaction | equation | compartment | EC | gene rule | PMID
D Fructose 1 phosphate D glyceraldehyde 3 phosphate lyase | D-Fructose 1-phosphate <=> Dihydroxyacetone phosphate + D-Glyceraldehyde | cytosol | 4.1.2.13 | WP_050641875.1 or WP_055154620.1 | -
L-rhamnose transport via proton symport | H+ [extracellular space] + L-Rhamnose [extracellular space] => H+ [cytosol] + L-Rhamnose [cytosol] | several | - | - | -
D sorbitol dehydrogenase  D fructose producing | Nicotinamide adenine dinucleotide + D-Sorbitol => D-Fructose + H+ + Nicotinamide adenine dinucleotide - reduced | cytosol | 1.1.1.15 | WP_055153338.1 or WP_055153901.1 or WP_055155189.1 | -

Subsystem: Fructose and mannose metabolism